methylsalicylate biosynthesis

Organism: Elaeis guineensis
Source: OilpalmCyc enzyme list, placed on PMN pathways by enzyme name (computationally predicted pathway/genome database)

Reaction steps:
1. S-adenosyl-L-methionine + salicylate => methylsalicylate + S-adenosyl-L-homocysteine (EC 2.1.1.274; RXN-6723)
   enzyme: salicylate 1-O-methyltransferase, encoded by p5.00_sc00008_p0080

Genes (1): p5.00_sc00008_p0080

Identifier: PWY18C3-22
Pathway class: Salicylate Biosynthesis
Linked pathways: methylsalicylate -> methylsalicylate degradation -> phenylpropanoid volatiles glycoconjugation (tomato); salicylate -> salicylate biosynthesis II
Expected taxonomic range: Magnoliopsida
Expected taxonomic range: Magnoliopsida
References: PMID 9881368, 24692651, 23955880, 26197563, 16222805, 11960742, 20462477, 23383981, 12921438, 8880210, 17810266, 15283665, 17904410, 17916738, 17916698, 19131332, 21311035, 20070566, 20059742

Summary (from the reference record of this pathway):
The organic volatile methylsalicylate is one of the more than 400 identified volatile organic compounds (VOCs) in plants detected so far [PMID 9881368] which play important roles in defining taste and aroma in fruits such as tomato [PMID 24692651]. But VOCs also represent compounds involved in plant defense through luring predators to plants preyed on by pests [PMID 23955880, 26197563, 16222805] and reproductive biology by attracting pollinators [PMID 11960742, 20462477, 23383981, 12921438]. Although hundreds of VOCs have been found in tomato, methylsalicylate belongs to the few aroma and flavor forming volatile compounds which are above the range of olfactory threshold perceivable by humans. Methylsalicylate is the principal compound (98%) found in essential oil of the perennial plant wintergreen (Gaultheria procumbens) and has been frequently used as food and medicinal additive claimed to have contributed to a drop in cardiovascular mortality in the United States. On the other side, methylsalicylate has also been under investigation because of potential poisoning effects on humans [PMID 8880210]. The catalyzing enzyme, i.e. salicylate 1-O-methyltransferase has been first characterized from Clarkia breweri which is also a member of a new methyltransferase family referred to as SABATH. Salicylate is known as an hormone that is involved in systemic disease resistant in plants, also referred to as systemic acquired resistance (SAR) [PMID 17810266, 15283665, 17904410] but growing evidence points to methylsalicylate as the transmitted signal [PMID 17916738, 17916698, 19131332, 21311035]. However, in order to initiate SAR methylsalicylate must be converted back to salicylate at the target location because in many cases O-methylester of plant hormones have been shown to be ineffective (see methylsalicylate degradation). In tomato, a cDNA encoding a salicylate O-methyltransferase (SAMT1) has been identified, cloned and expressed in E. coli and subsequently subjected to biochemical assays to determine catalytic properties of the enzyme [PMID 20070566]. It could be demonstrated that the SAMT1 encoded protein was very specific for salicylate forming methylsalicylate, hence acting as a salicylate 1-O-methyltransferase. This finding was confirmed by in vivo experiments with sense and antisense transgenic plants either producing significantly more methylsalicylate than control plants or significantly less of the methylsalicylate product [PMID 20070566]. In addition, silencing SAMT1 resulted in a higher infection rate by spider mites (Tetranychus urticae) in tomato because this plant pest became virtually undetectable for their predators. The switching-off of SAMT1 also made tomato plants more prone towards the root fungus Fusarium oxysporum indicating that SAMT1 and its encoded enzyme is able to interfere with direct and indirect plant defense reactions [PMID 20059742].
